L-leucine biosynthesis in Thermoclostridium caenicola

Class: Amino-acid biosynthesis. Proteins placed by automatic annotation (unreviewed entries).

Sub-pathway: L-leucine from 3-methyl-2-oxobutanoate
Step 1 of 4: 2-isopropylmalate synthase (EC 2.3.3.13). Genes: leuA (SAMN05444373_100237, A0A1M6B1Q4)
  3-methyl-2-oxobutanoate + acetyl-CoA + H2O = (2S)-2-isopropylmalate + CoA + H(+) [RHEA:21524]
Step 2 of 4: 3-isopropylmalate dehydratase (EC 4.2.1.33). Genes: leuD (SAMN05444373_104311, A0A1M6IH68), leuC (SAMN05444373_104312, A0A1M6IHA8)
  (2R,3S)-3-isopropylmalate = (2S)-2-isopropylmalate [RHEA:32287]
Step 3 of 4: 3-isopropylmalate dehydrogenase (EC 1.1.1.85). Genes: leuB (SAMN05444373_104310, A0A1M6IH42)
  (2R,3S)-3-isopropylmalate + NAD(+) = 4-methyl-2-oxopentanoate + CO2 + NADH [RHEA:32271]
Step 4 of 4: branched-chain-amino-acid transaminase (EC 2.6.1.42). Genes: SAMN05444373_10708 (A0A1M6K8A2)
  L-valine + 2-oxoglutarate = 3-methyl-2-oxobutanoate + L-glutamate [RHEA:24813]
  L-leucine + 2-oxoglutarate = 4-methyl-2-oxopentanoate + L-glutamate [RHEA:18321]
  L-isoleucine + 2-oxoglutarate = (S)-3-methyl-2-oxopentanoate + L-glutamate [RHEA:24801]
